Carbon fixation in photosynthetic organisms - Enterococcus montenegrensis
KEGG pathway ems00710
Organism: Enterococcus montenegrensis (Prokaryotes > Bacteria > Bacilli > Enterococcus)
The steps and any description are KEGG's general ones. This genome's genes are matched to them by orthology.
Only part of this genome's gene assignments is listed here.
Class: Metabolism > Energy metabolism

## Reductive pentose phosphate cycle (Calvin cycle) (module M00165, partly present)
(1) CO2 + D-Ribulose 1,5-bisphosphate => 3-Phospho-D-glycerate. Reaction R00024.
(2) 3-Phospho-D-glycerate => 3-Phospho-D-glyceroyl phosphate. ATP + 3-Phospho-D-glycerate <=> ADP + 3-Phospho-D-glyceroyl phosphate (R01512, EC 2.7.2.3). Catalysed by phosphoglycerate kinase: P3T75_04060.
(3) 3-Phospho-D-glyceroyl phosphate => D-Glyceraldehyde 3-phosphate. D-Glyceraldehyde 3-phosphate + Orthophosphate + NAD+ <=> 3-Phospho-D-glyceroyl phosphate + NADH + H+ (R01061, EC 1.2.1.12). Catalysed by glyceraldehyde 3-phosphate dehydrogenase (phosphorylating): gap (P3T75_04055).
(4) D-Glyceraldehyde 3-phosphate <=> Glycerone phosphate (R01015, EC 5.3.1.1). Catalysed by triosephosphate isomerase (TIM): tpiA (P3T75_04065).
(5) D-Glyceraldehyde 3-phosphate + Glycerone phosphate => D-Fructose 1,6-bisphosphate. D-Fructose 1,6-bisphosphate <=> Glycerone phosphate + D-Glyceraldehyde 3-phosphate (R01068, EC 4.1.2.13). Catalysed by fructose-bisphosphate aldolase, class II: P3T75_09775.
(6) D-Fructose 1,6-bisphosphate => D-Fructose 6-phosphate. D-Fructose 1,6-bisphosphate + H2O <=> D-Fructose 6-phosphate + Orthophosphate (R00762, EC 3.1.3.11). Catalysed by fructose-1,6-bisphosphatase III: P3T75_11245.
(7) D-Fructose 6-phosphate + D-Glyceraldehyde 3-phosphate <=> D-Erythrose 4-phosphate + D-Xylulose 5-phosphate (R01067, EC 2.2.1.1). Catalysed by transketolase: tkt (P3T75_06625).
(8) D-Erythrose 4-phosphate + Glycerone phosphate => Sedoheptulose 1,7-bisphosphate. Sedoheptulose 1,7-bisphosphate <=> Glycerone phosphate + D-Erythrose 4-phosphate (R01829, EC 4.1.2.13). Catalysed by fructose-bisphosphate aldolase, class II: P3T75_09775.
(9) From the product of step 7: D-Erythrose 4-phosphate + D-Fructose 6-phosphate => Sedoheptulose 7-phosphate + D-Glyceraldehyde 3-phosphate. Reaction R08575.
(10) From the product of step 8: Sedoheptulose 1,7-bisphosphate => Sedoheptulose 7-phosphate. Reaction R01845.
(11) Sedoheptulose 7-phosphate + D-Glyceraldehyde 3-phosphate <=> D-Ribose 5-phosphate + D-Xylulose 5-phosphate (R01641, EC 2.2.1.1). Catalysed by transketolase: tkt.
(12) D-Ribose 5-phosphate <=> D-Ribulose 5-phosphate (R01056, EC 5.3.1.6). Catalysed by ribose 5-phosphate isomerase A: rpiA (P3T75_01285).
(13) From the product of step 11: D-Xylulose 5-phosphate => D-Ribulose 5-phosphate. D-Ribulose 5-phosphate <=> D-Xylulose 5-phosphate (R01529, EC 5.1.3.1). Catalysed by ribulose-phosphate 3-epimerase: rpe (P3T75_12350).
(14) D-Ribulose 5-phosphate => D-Ribulose 1,5-bisphosphate. Reaction R01523.

## Further reactions
Pyruvate => Phosphoenolpyruvate. ATP + Pyruvate + Orthophosphate <=> AMP + Phosphoenolpyruvate + Diphosphate (R00206, EC 2.7.9.1). Catalysed by pyruvate, orthophosphate dikinase: ppdK (P3T75_04785).
Oxaloacetate => Phosphoenolpyruvate. ATP + Oxaloacetate <=> ADP + Phosphoenolpyruvate + CO2 (R00341, EC 4.1.1.49). Catalysed by phosphoenolpyruvate carboxykinase (ATP): P3T75_11610.
